Organism: Selenomonas sputigena ATCC 35185. Proteins placed by automatic annotation (unreviewed entries).

Sub-pathway: S-adenosylmethioninamine from S-adenosyl-L-methionine
Step 1 of 1: adenosylmethionine decarboxylase (EC 4.1.1.50). Genes: speD (Selsp_1263, C9LUF8)
  S-adenosyl-L-methionine + H(+) = S-adenosyl 3-(methylsulfanyl)propylamine + CO2 [RHEA:15981]

Pathway: S-adenosylmethioninamine biosynthesis (amine and polyamine biosynthesis) in Selenomonas sputigena ATCC 35185.
